Organism: Halovibrio salipaludis. Proteins placed by automatic annotation (unreviewed entries).

Sub-pathway: phenylpyruvate from prephenate
Step 1 of 1: prephenate dehydratase (EC 4.2.1.51); chorismate mutase (EC 5.4.99.5). Genes: pheA (CK501_09520, A0A2A2F7N0)
  prephenate + H(+) = 3-phenylpyruvate + CO2 + H2O [RHEA:21648]
  chorismate = prephenate [RHEA:13897]

Pathway: L-phenylalanine biosynthesis (amino-acid biosynthesis) in Halovibrio salipaludis.
